Slc25a42
Organism: Rattus norvegicus (translated from human by orthology)
Identifier: P0C546
Protein name: Mitochondrial coenzyme A transporter SLC25A42

Regulation collected from pathway and interaction resources:
- Nr1i2 (Nuclear receptor subfamily 1 group I member 2) induces transcription of Slc25a42 [HTRI, HTRIdb, DoRothEA confidence D; PMID 19129222]